Organism: Halobaculum saliterrae. Proteins placed by automatic annotation (unreviewed entries).

Member: GTP 3',8-cyclase (EC 4.1.99.22). Genes: moaA (GRX01_15230, A0A6B0SVM7)
  GTP + AH2 + S-adenosyl-L-methionine = (8S)-3',8-cyclo-7,8-dihydroguanosine 5'-triphosphate + 5'-deoxyadenosine + L-methionine + A + H(+) [RHEA:49576]
Member: cyclic pyranopterin monophosphate synthase (EC 4.6.1.17). Genes: moaC (GRX01_12545, A0A6B0STE5)
  (8S)-3',8-cyclo-7,8-dihydroguanosine 5'-triphosphate = cyclic pyranopterin phosphate + diphosphate [RHEA:49580]
Other members. Genes: GRX01_00180 (A0A6B0SSX4), GRX01_00175 (A0A6B0SV28)

Pathway: molybdopterin biosynthesis (cofactor biosynthesis) in Halobaculum saliterrae.
